EMBL GEMs Kroppenstedtia eburnea DSM 45196: Central Metabolism
Organism: Kroppenstedtia eburnea DSM 45196
3 reactions and 5 genes.
The model file names no subsystems; reactions are grouped by the subsystem or pathway that their identifiers have in BiGG, VMH, KEGG or MetaCyc, so a group may be only a fragment of its pathway.

1. Isobutyryl-CoA mutase, EC 5.4.99.13
   Butanoyl-CoA <=> Isobutyryl-CoA  (cytosol)
   Genes: WP_009708411.1 and WP_076522807.1

2. Inositol 2-dehydrogenase, EC 1.1.1.18
   Myo-Inositol + NAD+ => H+ + NADH + 2-Inosose  (cytosol)
   Genes: WP_076523780.1 or WP_076523901.1

3. Pyruvate,phosphate dikinase., EC 2.7.9.1
   ATP + Phosphate + Pyruvate => AMP + H+ + Phosphoenolpyruvate + Diphosphate  (cytosol)
   Genes: WP_076526247.1

Genes: WP_009708411.1, WP_076522807.1, WP_076523780.1, WP_076523901.1, WP_076526247.1